Pyruvate to Cytochrome bd Terminal Oxidase Electron Transfer (SMP0502930)

Organism: Edwardsiella tarda ATCC 23685
Category: Metabolite Pathway / Metabolic
Propagated by homology from SMP0122251

Description:
The reaction of pyruvate to cytochrome bd terminal oxidase electron transfer starts with 2 pyruvate and 2 water molecules reacting in a pyruvate oxidase resulting in the release of 4 electrons into the inner membrane, and releasing 2 carbon dioxide molecules , 2 acetate and 4 hydrogen ion into the cytosol. 2 ubiquinone,4 hydrogen ion and 4 electron ion react resulting in the release of 2 ubiquinol . The 2 ubiquinol in turn release 4 hydrogen ions into the periplasmic space through a cytochrome bd-I terminal oxidase and releasing 4 electrons through the enzyme. Oxygen and 4 hydrogen ion reacts with the 4 electrons resulting in 2 water molecules.

Reactions among these elements:
1. Oxygen + 4 Hydrogen Ion + Electron => 2 Water; enzyme: cytochrome bd-I terminal oxidase

Compounds and other labels in the diagram:
Acetic acid; Carbon dioxide; Electron; FAD; ferroheme b; Heme D; Hydrogen Ion; Magnesium; Oxygen; Pyruvic acid; Thiamine pyrophosphate; Ubiquinol-0; ubiquinone; Ubiquinone-0; Water